N(7)-methylguanine-tRNA biosynthesis in Tenacibaculum pelagium

Class: tRNA modification. Proteins placed by automatic annotation (unreviewed entries).

Member: tRNA (guanine(46)-N(7))-methyltransferase (EC 2.1.1.33). Genes: trmB (H3Z83_09990, A0A839AP20)
  guanosine(46) in tRNA + S-adenosyl-L-methionine = N(7)-methylguanosine(46) in tRNA + S-adenosyl-L-homocysteine [RHEA:42708]
